5-phospho-alpha-D-ribose 1-diphosphate biosynthesis in Bartonella schoenbuchensis m07a

Class: Metabolic intermediate biosynthesis. Proteins placed by automatic annotation (unreviewed entries).

Sub-pathway: 5-phospho-alpha-D-ribose 1-diphosphate from D-ribose 5-phosphate (route I)
Step 1 of 1: ribose-phosphate diphosphokinase (EC 2.7.6.1). Genes: prsA (m07a_09510, N6UEF9)
  D-ribose 5-phosphate + ATP = 5-phospho-alpha-D-ribose 1-diphosphate + AMP + H(+) [RHEA:15609]
